# Cagra.1595s0014 targets

Organism: Capsella grandiflora
Source: PlantRegMap
Method: promoter motif matches that lie in conserved elements or pass the FunTFBS conservation filter

Targets with a functional binding site (FunTFBS) (57):
Cagra.0016s0001, Cagra.0114s0052, Cagra.0134s0006, Cagra.0147s0022, Cagra.0244s0005, Cagra.0248s0048, Cagra.0248s0130, Cagra.0248s0131, Cagra.0342s0027, Cagra.0402s0049, Cagra.0430s0034, Cagra.0569s0017, Cagra.0618s0002, Cagra.0684s0032, Cagra.0716s0052, Cagra.0716s0070, Cagra.0779s0013, Cagra.0844s0007, Cagra.0888s0033, Cagra.0926s0011, Cagra.0993s0103, Cagra.1062s0061, Cagra.1111s0008, Cagra.11502s0011, Cagra.12113s0007,
Cagra.1317s0061, Cagra.1511s0001, Cagra.1671s0074, Cagra.1671s0294, Cagra.1725s0077, Cagra.1735s0007, Cagra.1889s0009, Cagra.2007s0022, Cagra.2306s0033, Cagra.2306s0034, Cagra.2471s0025, Cagra.2515s0025, Cagra.2515s0026, Cagra.2564s0020, Cagra.2767s0006, Cagra.3166s0039, Cagra.3285s0014, Cagra.3501s0011, Cagra.3542s0012, Cagra.3704s0005, Cagra.3790s0009, Cagra.4003s0031, Cagra.4006s0008, Cagra.4195s0008, Cagra.4456s0013,
Cagra.5180s0004, Cagra.5249s0025, Cagra.6254s0028, Cagra.6594s0027, Cagra.6777s0019, Cagra.7127s0008, Cagra.7458s0001

Targets with a motif in a conserved element (180):
Cagra.0003s0001, Cagra.0003s0028, Cagra.0026s0048, Cagra.0050s0056, Cagra.0050s0058, Cagra.0076s0004, Cagra.0084s0055, Cagra.0086s0004, Cagra.0086s0008, Cagra.0179s0020, Cagra.0179s0021, Cagra.0179s0043, Cagra.0179s0044, Cagra.0210s0014, Cagra.0259s0015, Cagra.0301s0024, Cagra.0334s0028, Cagra.0380s0062, Cagra.0454s0002, Cagra.0487s0008, Cagra.0487s0012, Cagra.0487s0014, Cagra.0568s0054, Cagra.0568s0055, Cagra.0568s0212,
Cagra.0570s0019, Cagra.0578s0009, Cagra.0578s0078, Cagra.0605s0036, Cagra.0612s0071, Cagra.0612s0091, Cagra.0612s0101, Cagra.0612s0102, Cagra.0622s0005, Cagra.0635s0032, Cagra.0635s0044, Cagra.0666s0023, Cagra.0684s0027, Cagra.0753s0013, Cagra.0753s0014, Cagra.0799s0015, Cagra.0824s0037, Cagra.0844s0035, Cagra.0876s0006, Cagra.0876s0036, Cagra.0887s0005, Cagra.0891s0070, Cagra.0922s0010, Cagra.0926s0098, Cagra.0993s0010,
Cagra.0993s0069, Cagra.0998s0013, Cagra.1062s0060, Cagra.1080s0001, Cagra.10840s0016, Cagra.1150s0032, Cagra.1189s0027, Cagra.12113s0009, Cagra.1225s0042, Cagra.1226s0001, Cagra.1226s0012, Cagra.1226s0013, Cagra.1226s0098, Cagra.1226s0100, Cagra.12562s0002, Cagra.1262s0037, Cagra.1262s0038, Cagra.1268s0027, Cagra.1268s0031, Cagra.12696s0003, Cagra.1317s0018, Cagra.1317s0067, Cagra.1317s0068, Cagra.13232s0001, Cagra.1361s0026,
Cagra.1504s0028, Cagra.1504s0036, Cagra.1508s0133, Cagra.1517s0004, Cagra.1517s0014, Cagra.1561s0054, Cagra.1562s0010, Cagra.15822s0004, Cagra.1597s0010, Cagra.16070s0002, Cagra.1626s0050, Cagra.1629s0011, Cagra.1629s0059, Cagra.1632s0029, Cagra.1642s0025, Cagra.1642s0026, Cagra.1642s0053, Cagra.1642s0054, Cagra.1658s0001, Cagra.16630s0002, Cagra.16630s0008, Cagra.1664s0001, Cagra.1681s0006, Cagra.1696s0012, Cagra.1721s0002,
Cagra.1725s0097, Cagra.1725s0098, Cagra.1725s0099, Cagra.1725s0128, Cagra.1742s0001, Cagra.1742s0024, Cagra.1843s0003, Cagra.1914s0014, Cagra.1914s0024, Cagra.1952s0031, Cagra.1968s0019, Cagra.1968s0020, Cagra.1968s0075, Cagra.1968s0105, Cagra.2007s0007, Cagra.2026s0013, Cagra.2098s0029, Cagra.21986s0008, Cagra.2238s0067, Cagra.2238s0068, Cagra.2369s0002, Cagra.2418s0015, Cagra.24523s0002, Cagra.2471s0012, Cagra.2471s0055,
Cagra.2492s0001, Cagra.2515s0031, Cagra.2564s0006, Cagra.2622s0003, Cagra.2636s0021, Cagra.2654s0006, Cagra.2905s0006, Cagra.2968s0019, Cagra.2969s0006, Cagra.2991s0007, Cagra.3126s0003, Cagra.3166s0005, Cagra.3181s0022, Cagra.3182s0003, Cagra.3343s0005, Cagra.3346s0019, Cagra.3346s0024, Cagra.3364s0001, Cagra.3501s0019, Cagra.3501s0149, Cagra.3501s0168, Cagra.3517s0004, Cagra.3527s0017, Cagra.3696s0004, Cagra.3706s0045,
Cagra.3706s0051, Cagra.3706s0052, Cagra.3782s0019, Cagra.3807s0031, Cagra.3812s0002, Cagra.3954s0016, Cagra.4093s0003, Cagra.4153s0014, Cagra.4169s0015, Cagra.4348s0003, Cagra.4395s0141, Cagra.4395s0143, Cagra.4395s0157, Cagra.4395s0158, Cagra.4395s0193, Cagra.4395s0194, Cagra.4586s0009, Cagra.4686s0007, Cagra.5017s0014, Cagra.5323s0006, Cagra.5414s0063, Cagra.5557s0001, Cagra.6845s0066, Cagra.6943s0020, Cagra.6952s0014,
Cagra.7055s0009, Cagra.7250s0006, Cagra.8407s0001, Cagra.8452s0006, Cagra.8874s0013
